D-ribose degradation in Smittium culicis

Class: Carbohydrate metabolism. Proteins placed by automatic annotation (unreviewed entries).

Sub-pathway: D-ribose 5-phosphate from beta-D-ribopyranose
Step 2 of 2: ribokinase (EC 2.7.1.15). Genes: AYI70_g3462 (A0A1R1Y3E8), AYI69_g1572 (A0A1R1YPU2)
  D-ribose + ATP = D-ribose 5-phosphate + ADP + H(+) [RHEA:13697]
